Pathway: Riboflavin metabolism - Bombiscardovia nodaiensis
KEGG pathway bnk00740
Organism: Bombiscardovia nodaiensis (Prokaryotes > Bacteria > Actinomycetota > Bombiscardovia)
Projected from a reference pathway through KEGG orthologs, so not all of it need apply to this organism.
Only part of this genome's gene assignments is listed here.
Class: Metabolism > Metabolism of cofactors and vitamins

## Reactions
Riboflavin => FMN. ATP + Riboflavin <=> ADP + FMN (R00549, EC 2.7.1.26). Catalysed by riboflavin kinase / FMN adenylyltransferase: ribF (KIM372_03870).
FMN => FAD. ATP + FMN <=> Diphosphate + FAD (R00161, EC 2.7.7.2). Catalysed by riboflavin kinase / FMN adenylyltransferase: ribF.
FMN => Reduced FMN. Reduced FMN + NADP+ <=> FMN + NADPH + H+ (R05706, EC 1.5.1.38). Catalysed by FMN reductase (NADPH): KIM372_01450, KIM372_07260.
Dimethylallyl diphosphate => Dimethylallyl phosphate. Dimethylallyl diphosphate + H2O <=> Dimethylallyl phosphate + Orthophosphate (R12896, EC 3.6.1.-). Catalysed by ADP-ribose diphosphatase: KIM372_17520.
